# Malaria - Budorcas taxicolor (takin)
KEGG pathway btax05144
Organism: Budorcas taxicolor (takin) (Eukaryotes > Animals > Mammals > Artiodactyla)
The steps and any description are KEGG's general ones. This genome's genes are matched to them by orthology.
Class: Human Diseases > Infectious disease: parasitic

Interactions and regulation (reference wiring, genes placed by orthology):
* Key: -> activation, -| inhibition, => induced expression, =| repressed expression, --- binding, -+- dissociation, ..> indirect effect, -/- lost interaction, ... state change.
* TLR9 -> MYD88
* TLR2/TLR4 -> MYD88
* HGF -> MET
* ITGAL/ITGB2 --- 128050899 [ICAM1]/128051541 [ICAM1]
* CD40LG --- CD40

Genes:
* TNF (128056772): tumor necrosis factor [K03156]
* CD40 (128058688): tumor necrosis factor receptor superfamily member 5 [K03160]
* CD40LG (128070488): CD40 ligand [K03161]
* IL1B (128056569): interleukin-1 beta [K04519]
* LRP1 (128048608): prolow-density lipoprotein receptor-related protein 1 isoform X1 [K04550]
* THBS3 (128045667): thrombospondin-3 isoform X1 [K04659]
* COMP (128050621): cartilage oligomeric matrix protein [K04659]
* THBS2 (128053041): thrombospondin-2 [K04659]
* THBS4 (128054588): thrombospondin-4 [K04659]
* IFNG (128048506): interferon gamma [K04687]
* MYD88 (128049046): myeloid differentiation primary response protein MyD88 [K04729]
* MET (128046469): hepatocyte growth factor receptor [K05099; EC 2.7.10.1]
* IL6 (128046952): interleukin-6 [K05405]
* IL12A (128050368): interleukin-12 subunit alpha isoform X1 [K05406]
* CSF3 (128065541): granulocyte colony-stimulating factor [K05423]
* IL10 (128061792): interleukin-10 [K05443]
* HGF (128046678): hepatocyte growth factor [K05460]
* IL18 (128060832): interleukin-18 [K05482]
* ITGAL (128070817): integrin alpha-L [K05718]
* SDC1 (128056498): syndecan-1 [K06257]
* 128046803: platelet glycoprotein 4 [K06259]
* 128046804: LOW QUALITY PROTEIN: platelet glycoprotein 4-like [K06259]
* 128046805: platelet glycoprotein 4-like [K06259]
* ITGB2 (128047159): integrin beta-2 [K06464]
* PECAM1 (128064586): platelet endothelial cell adhesion molecule isoform X1 [K06471]
* 128050899: intercellular adhesion molecule 1 [K06490]
* 128051541: intercellular adhesion molecule 1 [K06490]
* SELE (128061758): E-selectin [K06494]
* SELP (128061557): P-selectin [K06496]
* CD81 (128068801): CD81 antigen [K06508]
* 128044434: vascular cell adhesion molecule 1 [K06527]
* 128044435: vascular cell adhesion molecule 1 [K06527]
* 128048914: killer cell lectin-like receptor subfamily B [K06543]
* ACKR1 (128045220): atypical chemokine receptor 1 [K06574]
* GYPC (128069055): glycophorin C [K06576]
* KLRK1 (128048821): NKG2-D type II integral membrane protein [K06728]
* CXCL8 (128049958): interleukin-8 [K10030]
* TLR2 (128062410): toll-like receptor 2 [K10159]
* TLR4 (128052396): toll-like receptor 4 [K10160]
* TLR9 (128048083): toll-like receptor 9 [K10161]
* TGFB1 (128063320): transforming growth factor beta-1 proprotein [K13375]
* TGFB2 (128061503): transforming growth factor beta-2 proprotein [K13376]
* TGFB3 (128053888): transforming growth factor beta-3 proprotein [K13377]
* HBA1 (128059896): hemoglobin subunit alpha [K13822]
* 128059907: hemoglobin subunit alpha [K13822]
* 128059876: LOW QUALITY PROTEIN: hemoglobin subunit beta-like [K13823]
* 128060477: hemoglobin subunit beta [K13823]
* 128060478: hemoglobin subunit beta-C [K13823]
* 128060479: hemoglobin fetal subunit beta [K13823]
* 128065365: C-C motif chemokine 2 [K14624]
* SDC2 (128059550): syndecan-2 isoform X1 [K16336]
* THBS1 (128054540): thrombospondin-1 isoform X1 [K16857]
* 128048401: killer cell lectin-like receptor subfamily A [K23459]
